Cfap43
Organism: Rattus norvegicus (translated from human by orthology)
Identifier: F1LN76

Regulation collected from pathway and interaction resources:
- Foxp3 regulates transcription of Cfap43 [HTRIdb; PMID 20554955]